A KEGG organism pathway
Organism: Streptococcus viridans (Prokaryotes > Bacteria > Bacilli > Streptococcus)
Projected from a reference pathway through KEGG orthologs, so not all of it need apply to this organism.

Reaction sequence 1
(1) Acetyl-CoA <=> Acetyl phosphate. Acetyl-CoA + Orthophosphate <=> CoA + Acetyl phosphate (R00230, EC 2.3.1.8). Catalysed by phosphate acetyltransferase: pta (NCTC3166_01001).
(2) Acetyl phosphate <=> Acetate. ATP + Acetate <=> ADP + Acetyl phosphate (R00315, EC 2.7.2.1). Catalysed by acetate kinase: ackA (NCTC3166_00224).

Further reactions
Acetyl-CoA => Malonyl-CoA. ATP + Acetyl-CoA + HCO3- <=> ADP + Orthophosphate + Malonyl-CoA (R00742, EC 6.4.1.2). Catalysed by acetyl-CoA carboxylase, biotin carboxylase subunit: accC (NCTC3166_00453); acetyl-CoA carboxylase carboxyl transferase subunit alpha: accA (NCTC3166_00455); acetyl-CoA carboxylase carboxyl transferase subunit beta: accD (NCTC3166_00454); acetyl-CoA carboxylase biotin carboxyl carrier protein: accB (NCTC3166_00451).
Pyruvate => Phosphoenolpyruvate. ATP + Pyruvate + Orthophosphate <=> AMP + Phosphoenolpyruvate + Diphosphate (R00206, EC 2.7.9.1). Catalysed by pyruvate, orthophosphate dikinase: ppdK (NCTC3166_00892).
Phosphoenolpyruvate => Oxaloacetate. Orthophosphate + Oxaloacetate <=> H2O + Phosphoenolpyruvate + CO2 (R00345, EC 4.1.1.31). Catalysed by phosphoenolpyruvate carboxylase: ppc (NCTC3166_01383).
Formate + Tetrahydrofolate => 10-Formyltetrahydrofolate. Tetrahydrofolate + Formate + ATP <=> ADP + Orthophosphate + 10-Formyltetrahydrofolate (R00943, EC 6.3.4.3). Catalysed by formate--tetrahydrofolate ligase: fhs1 (NCTC3166_01008), fhs2 (NCTC3166_01640).
10-Formyltetrahydrofolate => 5,10-Methenyltetrahydrofolate. 5,10-Methenyltetrahydrofolate + H2O <=> 10-Formyltetrahydrofolate + H+ (R01655, EC 3.5.4.9). Catalysed by methylenetetrahydrofolate dehydrogenase (NADP+) / methenyltetrahydrofolate cyclohydrolase: folD (NCTC3166_00601); methenyltetrahydrofolate cyclohydrolase: fchA (NCTC3166_01639).
5,10-Methenyltetrahydrofolate => 5,10-Methylenetetrahydrofolate. 5,10-Methylenetetrahydrofolate + NADP+ <=> 5,10-Methenyltetrahydrofolate + NADPH (R01220, EC 1.5.1.5). Catalysed by methylenetetrahydrofolate dehydrogenase (NADP+) / methenyltetrahydrofolate cyclohydrolase: folD.
5,10-Methylenetetrahydrofolate => 5-Methyltetrahydrofolate. 5-Methyltetrahydrofolate + NAD+ <=> 5,10-Methylenetetrahydrofolate + NADH + H+ (R07168, EC 1.5.1.54). Catalysed by methylenetetrahydrofolate reductase (NADH): metF (NCTC3166_01646).

Name of this pathway: Carbon fixation pathways in prokaryotes - Streptococcus viridans
KEGG pathway svf00720
Class: Metabolism > Energy metabolism

Modules complete in this genome
Phosphate acetyltransferase-acetate kinase pathway, acetyl-CoA => acetate (M00579)
